Alpha-ribazole biosynthesis in Candidatus Nitrospira nitrosa

Class: Nucleoside biosynthesis. Proteins placed by automatic annotation (unreviewed entries).

Sub-pathway: alpha-ribazole from 5,6-dimethylbenzimidazole
Step 1 of 2: nicotinate-nucleotide--dimethylbenzimidazole phosphoribosyltransferase (EC 2.4.2.21). Genes: cobT (COMA1_30273, A0A0S4LLM9)
  5,6-dimethylbenzimidazole + nicotinate beta-D-ribonucleotide = alpha-ribazole 5'-phosphate + nicotinate + H(+) [RHEA:11196]
